Organism: Indibacter alkaliphilus LW1. Proteins placed by automatic annotation (unreviewed entries).

Sub-pathway: L-threonine from L-aspartate
Step 1 of 5: aspartate kinase (EC 2.7.2.4). Genes: A33Q_4432 (S2D0D7), A33Q_4279 (S2DJM5)
  L-aspartate + ATP = 4-phospho-L-aspartate + ADP [RHEA:23776]
Step 1 of 5: aspartate kinase (EC 2.7.2.4); homoserine dehydrogenase (EC 1.1.1.3). Genes: A33Q_4492 (S2D0I8)
  L-aspartate + ATP = 4-phospho-L-aspartate + ADP [RHEA:23776]
  L-homoserine + NAD(+) = L-aspartate 4-semialdehyde + NADH + H(+) [RHEA:15757]
  L-homoserine + NADP(+) = L-aspartate 4-semialdehyde + NADPH + H(+) [RHEA:15761]
Step 2 of 5: aspartate-semialdehyde dehydrogenase (EC 1.2.1.11). Genes: asd (A33Q_1540, S2E6Z3)
  L-aspartate 4-semialdehyde + phosphate + NADP(+) = 4-phospho-L-aspartate + NADPH + H(+) [RHEA:24284]
Step 4 of 5: homoserine kinase (EC 2.7.1.39). Genes: thrB (A33Q_4493, S2D5P7)
  L-homoserine + ATP = O-phospho-L-homoserine + ADP + H(+) [RHEA:13985]
Step 5 of 5: threonine synthase (EC 4.2.3.1). Genes: A33Q_4494 (S2DK79)
  O-phospho-L-homoserine + H2O = L-threonine + phosphate [RHEA:10840]

Pathway: L-threonine biosynthesis (amino-acid biosynthesis) in Indibacter alkaliphilus LW1.
